# Protein homeostasis > proteolysis > serine-type peptidase activities > S8-class protease (subtilisin) families > protease (SBT2)

Organism: Chenopodium quinoa
Source: MapMan bin assignment (MapMan store resource 546)

Genes assigned to this bin (8):
- aur62003427-ra
- aur62007165-ra
- aur62012755-ra
- aur62018841-ra
- aur62021344-ra
- aur62021903-ra
- aur62029414-ra
- aur62033258-ra

Identifier: 19.4.2.1.2
Parent bin: Protein homeostasis > proteolysis > serine-type peptidase activities > S8-class protease (subtilisin) families
